Oxidative phosphorylation in Homo sapiens (part 1 of 2)
Subsystem of ecHepG2_batch (ecModels, ecHepG2), a genome-scale metabolic model of Homo sapiens. It holds 249 reactions and 225 genes.

reaction | equation | compartment | EC | gene rule | PMID
(arm) | H2O + PPi => pmet_HMR_3975 | endoplasmic reticulum | - | LHPP or PPA2 or PRUNE1 or PPA1 | -
(No1) | pmet_HMR_3975 [endoplasmic reticulum] + 4.9759e-06 prot_Q9H008 [extracellular] => 2 Pi [endoplasmic reticulum] | several | - | LHPP | -
(No2) | pmet_HMR_3975 [endoplasmic reticulum] + 4.9759e-06 prot_Q9H2U2 [extracellular] => 2 Pi [endoplasmic reticulum] | several | - | PPA2 | -
(No3) | pmet_HMR_3975 [endoplasmic reticulum] + 4.9759e-06 prot_Q86TP1 [extracellular] => 2 Pi [endoplasmic reticulum] | several | - | PRUNE1 | -
(No4) | pmet_HMR_3975 [endoplasmic reticulum] + 4.9759e-06 prot_Q15181 [extracellular] => 2 Pi [endoplasmic reticulum] | several | - | PPA1 | -
(arm) | H2O + PPi => pmet_HMR_3977 | cytosol | - | LHPP or PPA2 or PRUNE1 or PPA1 | -
(No1) | 4.9759e-06 prot_Q9H008 [extracellular] + pmet_HMR_3977 [cytosol] => 2 Pi [cytosol] | several | - | LHPP | -
(No2) | 4.9759e-06 prot_Q9H2U2 [extracellular] + pmet_HMR_3977 [cytosol] => 2 Pi [cytosol] | several | - | PPA2 | -
(No3) | 4.9759e-06 prot_Q86TP1 [extracellular] + pmet_HMR_3977 [cytosol] => 2 Pi [cytosol] | several | - | PRUNE1 | -
(No4) | 4.9759e-06 prot_Q15181 [extracellular] + pmet_HMR_3977 [cytosol] => 2 Pi [cytosol] | several | - | PPA1 | -
(arm) | H2O + PPi => pmet_HMR_3979 | peroxisome | - | LHPP or PPA2 or PRUNE1 or PPA1 | -
(No1) | 4.9759e-06 prot_Q9H008 [extracellular] + pmet_HMR_3979 [peroxisome] => 2 Pi [peroxisome] | several | - | LHPP | -
(No2) | 4.9759e-06 prot_Q9H2U2 [extracellular] + pmet_HMR_3979 [peroxisome] => 2 Pi [peroxisome] | several | - | PPA2 | -
(No3) | 4.9759e-06 prot_Q86TP1 [extracellular] + pmet_HMR_3979 [peroxisome] => 2 Pi [peroxisome] | several | - | PRUNE1 | -
(No4) | 4.9759e-06 prot_Q15181 [extracellular] + pmet_HMR_3979 [peroxisome] => 2 Pi [peroxisome] | several | - | PPA1 | -
(arm) | FADH2 + ubiquinone => pmet_HMR_6911 | mitochondria | - | ETFB or ETFA or SDHC or ETFDH | -
(No1) | pmet_HMR_6911 [mitochondria] + 3.4125e-06 prot_P38117 [extracellular] => FAD [mitochondria] + ubiquinol [mitochondria] | several | - | ETFB | -
(No2) | pmet_HMR_6911 [mitochondria] + 3.4125e-06 prot_P13804 [extracellular] => FAD [mitochondria] + ubiquinol [mitochondria] | several | - | ETFA | -
(No3) | 3.4125e-06 prot_Q99643 [extracellular] + pmet_HMR_6911 [mitochondria] => FAD [mitochondria] + ubiquinol [mitochondria] | several | - | SDHC | -
(No4) | pmet_HMR_6911 [mitochondria] + 3.4125e-06 prot_Q16134 [extracellular] => FAD [mitochondria] + ubiquinol [mitochondria] | several | - | ETFDH | -
(arm) | H2O + PPi => pmet_HMR_6912 | mitochondria | - | LHPP or PPA2 or PRUNE1 or PPA1 | -
(No1) | 4.9759e-06 prot_Q9H008 [extracellular] + pmet_HMR_6912 [mitochondria] => 2 Pi [mitochondria] | several | - | LHPP | -
(No2) | 4.9759e-06 prot_Q9H2U2 [extracellular] + pmet_HMR_6912 [mitochondria] => 2 Pi [mitochondria] | several | - | PPA2 | -
(No3) | 4.9759e-06 prot_Q86TP1 [extracellular] + pmet_HMR_6912 [mitochondria] => 2 Pi [mitochondria] | several | - | PRUNE1 | -
(No4) | 4.9759e-06 prot_Q15181 [extracellular] + pmet_HMR_6912 [mitochondria] => 2 Pi [mitochondria] | several | - | PPA1 | -
(arm) | ADP [mitochondria] + 4 H+ [cytosol] + Pi [mitochondria] => pmet_HMR_6916 [mitochondria] | several | - | RECQL or DDX11 or ATP2C1 or SPAST or ATP6V0A1 or MTREX or ATP6V1H or ENTPD2 or ATP9A or ATP11B or ATP2B4 or DDX20 or DDX3Y or DHX8 or ATP11A or ATP1B3 or ATP2B1 or ATP6AP1 or MCM2 or NSF or MCM6 or DDX1 or ATP8B1 or ATRX or DDX18 or DDX24 or ATP5F1D or DDX17 or MCM5 or ATP6V1D or CHD8 or KIF3B or DHX35 or ATP11C or KATNAL1 or MCM4 or ERCC2 or ATP1A3 or DDX49 or DDX50 or RECQL5 or DDX5 or DHX15 or DDX6 or TCIRG1 or ATP5F1B or DDX55 or CHD4 or MCM9 or MCM3 or ATP6V0E1 or ATP6V1A or IFIH1 or ATP5PB or ATP6V0B or DDX54 or DDX39A or ATPAF1 or ATP5F1E or CHD6 or DDX27 or DMAC2L or DDX31 or MCM8 or ATP6V1F or INO80 or ATP8B3 or ATP6V1E1 or DHX30 or FBH1 or ATP5MC2 or DHX9 or DDX56 or BRIP1 or ATP6V1G1 or ENTPD1 or DNA2 or SMARCAL1 or PIF1 or DHX38 or DDX52 or EIF4A3 or ATP1B1 or ATP8B2 or ATP6V1C2 or SNRNP200 or DQX1 or ATP10D or DDX46 or ATP6V1B2 or DHX37 or ATP5F1A or CHD1 or ATP5MC3 or ATP5PF or ATP6V1C1 or ATAD2 or EIF4A2 or ATP5MC1 or ATP6V0D1 or RECQL4 or SMARCAD1 or ERCC3 or DHX57 or ATP1A1 or RAD54L2 or WRN or ATP5F1C or DDX21 or ATP9B or MCM7 or NAV2 or ATP5MG or ATP5PD or ATP5ME or CHD3 or ATP6V0E2 or CANT1 or CHD7 or ATPAF2 or CHD2 or DDX23 or ATP2A2 or DHX36 or CHD9 or DDX10 or RUVBL2 or DDX41 or DDX51 or ATP6V0A2 or ATP6V0C or KATNA1 or GTF2F2 or ATP2A1 or BLM or DDX42 or DDX39B or MT-ATP6 or DHX16 or DDX47 or DDX3X or ATP5MF or ATP5PO or ATP6V1E2 or RTEL1 | -
(No1) | pmet_HMR_6916 [mitochondria] + 8.1699e-06 prot_P46063 [extracellular] => ATP [mitochondria] + 4 H+ [mitochondria] + H2O [mitochondria] | several | - | RECQL | -
(No2) | pmet_HMR_6916 [mitochondria] + 8.1699e-06 prot_Q96FC9 [extracellular] => ATP [mitochondria] + 4 H+ [mitochondria] + H2O [mitochondria] | several | - | DDX11 | -
(No3) | pmet_HMR_6916 [mitochondria] + 1.8643e-06 prot_P98194 [extracellular] => ATP [mitochondria] + 4 H+ [mitochondria] + H2O [mitochondria] | several | - | ATP2C1 | -
(No4) | pmet_HMR_6916 [mitochondria] + 2.1368e-05 prot_Q9UBP0 [extracellular] => ATP [mitochondria] + 4 H+ [mitochondria] + H2O [mitochondria] | several | - | SPAST | -
(No5) | pmet_HMR_6916 [mitochondria] + 1.1671e-06 prot_Q93050 [extracellular] => ATP [mitochondria] + 4 H+ [mitochondria] + H2O [mitochondria] | several | - | ATP6V0A1 | -
(No6) | pmet_HMR_6916 [mitochondria] + 1.2513e-05 prot_P42285 [extracellular] => ATP [mitochondria] + 4 H+ [mitochondria] + H2O [mitochondria] | several | - | MTREX | -
(No7) | pmet_HMR_6916 [mitochondria] + 1.1671e-06 prot_Q9UI12 [extracellular] => ATP [mitochondria] + 4 H+ [mitochondria] + H2O [mitochondria] | several | - | ATP6V1H | -
(No8) | 0.0028935 prot_Q9Y5L3 [extracellular] + pmet_HMR_6916 [mitochondria] => ATP [mitochondria] + 4 H+ [mitochondria] + H2O [mitochondria] | several | - | ENTPD2 | -
(No9) | pmet_HMR_6916 [mitochondria] + 2.1786e-06 prot_O75110 [extracellular] => ATP [mitochondria] + 4 H+ [mitochondria] + H2O [mitochondria] | several | - | ATP9A | -
(No10) | pmet_HMR_6916 [mitochondria] + 2.1786e-06 prot_Q9Y2G3 [extracellular] => ATP [mitochondria] + 4 H+ [mitochondria] + H2O [mitochondria] | several | - | ATP11B | -
(No11) | pmet_HMR_6916 [mitochondria] + 1.8643e-06 prot_P23634 [extracellular] => ATP [mitochondria] + 4 H+ [mitochondria] + H2O [mitochondria] | several | - | ATP2B4 | -
(No12) | pmet_HMR_6916 [mitochondria] + 1.2513e-05 prot_Q9UHI6 [extracellular] => ATP [mitochondria] + 4 H+ [mitochondria] + H2O [mitochondria] | several | - | DDX20 | -
(No13) | pmet_HMR_6916 [mitochondria] + 1.2513e-05 prot_O15523 [extracellular] => ATP [mitochondria] + 4 H+ [mitochondria] + H2O [mitochondria] | several | - | DDX3Y | -
(No14) | pmet_HMR_6916 [mitochondria] + 1.2513e-05 prot_Q14562 [extracellular] => ATP [mitochondria] + 4 H+ [mitochondria] + H2O [mitochondria] | several | - | DHX8 | -
(No15) | pmet_HMR_6916 [mitochondria] + 2.1786e-06 prot_P98196 [extracellular] => ATP [mitochondria] + 4 H+ [mitochondria] + H2O [mitochondria] | several | - | ATP11A | -
(No16) | pmet_HMR_6916 [mitochondria] + 1.1671e-06 prot_P54709 [extracellular] => ATP [mitochondria] + 4 H+ [mitochondria] + H2O [mitochondria] | several | - | ATP1B3 | -
(No17) | pmet_HMR_6916 [mitochondria] + 1.8643e-06 prot_P20020 [extracellular] => ATP [mitochondria] + 4 H+ [mitochondria] + H2O [mitochondria] | several | - | ATP2B1 | -
(No18) | pmet_HMR_6916 [mitochondria] + 1.1671e-06 prot_Q15904 [extracellular] => ATP [mitochondria] + 4 H+ [mitochondria] + H2O [mitochondria] | several | - | ATP6AP1 | -
(No19) | pmet_HMR_6916 [mitochondria] + 8.1699e-06 prot_P49736 [extracellular] => ATP [mitochondria] + 4 H+ [mitochondria] + H2O [mitochondria] | several | - | MCM2 | -
(No20) | pmet_HMR_6916 [mitochondria] + 0.0003268 prot_P46459 [extracellular] => ATP [mitochondria] + 4 H+ [mitochondria] + H2O [mitochondria] | several | - | NSF | -
(No21) | pmet_HMR_6916 [mitochondria] + 8.1699e-06 prot_Q14566 [extracellular] => ATP [mitochondria] + 4 H+ [mitochondria] + H2O [mitochondria] | several | - | MCM6 | -
(No22) | pmet_HMR_6916 [mitochondria] + 1.2513e-05 prot_Q92499 [extracellular] => ATP [mitochondria] + 4 H+ [mitochondria] + H2O [mitochondria] | several | - | DDX1 | -
(No23) | pmet_HMR_6916 [mitochondria] + 2.1786e-06 prot_O43520 [extracellular] => ATP [mitochondria] + 4 H+ [mitochondria] + H2O [mitochondria] | several | - | ATP8B1 | -
(No24) | pmet_HMR_6916 [mitochondria] + 8.1699e-06 prot_P46100 [extracellular] => ATP [mitochondria] + 4 H+ [mitochondria] + H2O [mitochondria] | several | - | ATRX | -
(No25) | pmet_HMR_6916 [mitochondria] + 1.2513e-05 prot_Q9NVP1 [extracellular] => ATP [mitochondria] + 4 H+ [mitochondria] + H2O [mitochondria] | several | - | DDX18 | -
(No26) | pmet_HMR_6916 [mitochondria] + 1.2513e-05 prot_Q9GZR7 [extracellular] => ATP [mitochondria] + 4 H+ [mitochondria] + H2O [mitochondria] | several | - | DDX24 | -
(No27) | pmet_HMR_6916 [mitochondria] + 1.1671e-06 prot_P30049 [extracellular] => ATP [mitochondria] + 4 H+ [mitochondria] + H2O [mitochondria] | several | - | ATP5F1D | -
(No28) | pmet_HMR_6916 [mitochondria] + 1.2513e-05 prot_Q92841 [extracellular] => ATP [mitochondria] + 4 H+ [mitochondria] + H2O [mitochondria] | several | - | DDX17 | -
(No29) | pmet_HMR_6916 [mitochondria] + 8.1699e-06 prot_P33992 [extracellular] => ATP [mitochondria] + 4 H+ [mitochondria] + H2O [mitochondria] | several | - | MCM5 | -
(No30) | pmet_HMR_6916 [mitochondria] + 1.1671e-06 prot_Q9Y5K8 [extracellular] => ATP [mitochondria] + 4 H+ [mitochondria] + H2O [mitochondria] | several | - | ATP6V1D | -
(No31) | pmet_HMR_6916 [mitochondria] + 8.1699e-06 prot_Q9HCK8 [extracellular] => ATP [mitochondria] + 4 H+ [mitochondria] + H2O [mitochondria] | several | - | CHD8 | -
(No32) | pmet_HMR_6916 [mitochondria] + 1.1671e-06 prot_O15066 [extracellular] => ATP [mitochondria] + 4 H+ [mitochondria] + H2O [mitochondria] | several | - | KIF3B | -
(No33) | pmet_HMR_6916 [mitochondria] + 1.2513e-05 prot_Q9H5Z1 [extracellular] => ATP [mitochondria] + 4 H+ [mitochondria] + H2O [mitochondria] | several | - | DHX35 | -
(No34) | pmet_HMR_6916 [mitochondria] + 2.1786e-06 prot_Q8NB49 [extracellular] => ATP [mitochondria] + 4 H+ [mitochondria] + H2O [mitochondria] | several | - | ATP11C | -
(No35) | pmet_HMR_6916 [mitochondria] + 2.1368e-05 prot_Q9BW62 [extracellular] => ATP [mitochondria] + 4 H+ [mitochondria] + H2O [mitochondria] | several | - | KATNAL1 | -
(No36) | pmet_HMR_6916 [mitochondria] + 8.1699e-06 prot_P33991 [extracellular] => ATP [mitochondria] + 4 H+ [mitochondria] + H2O [mitochondria] | several | - | MCM4 | -
(No37) | pmet_HMR_6916 [mitochondria] + 8.1699e-06 prot_P18074 [extracellular] => ATP [mitochondria] + 4 H+ [mitochondria] + H2O [mitochondria] | several | - | ERCC2 | -
(No38) | pmet_HMR_6916 [mitochondria] + 9.2593e-05 prot_P13637 [extracellular] => ATP [mitochondria] + 4 H+ [mitochondria] + H2O [mitochondria] | several | - | ATP1A3 | -
(No39) | pmet_HMR_6916 [mitochondria] + 1.2513e-05 prot_Q9Y6V7 [extracellular] => ATP [mitochondria] + 4 H+ [mitochondria] + H2O [mitochondria] | several | - | DDX49 | -
(No40) | pmet_HMR_6916 [mitochondria] + 1.2513e-05 prot_Q9BQ39 [extracellular] => ATP [mitochondria] + 4 H+ [mitochondria] + H2O [mitochondria] | several | - | DDX50 | -
(No41) | pmet_HMR_6916 [mitochondria] + 8.1699e-06 prot_O94762 [extracellular] => ATP [mitochondria] + 4 H+ [mitochondria] + H2O [mitochondria] | several | - | RECQL5 | -
(No42) | pmet_HMR_6916 [mitochondria] + 1.2513e-05 prot_P17844 [extracellular] => ATP [mitochondria] + 4 H+ [mitochondria] + H2O [mitochondria] | several | - | DDX5 | -
(No43) | pmet_HMR_6916 [mitochondria] + 1.2513e-05 prot_O43143 [extracellular] => ATP [mitochondria] + 4 H+ [mitochondria] + H2O [mitochondria] | several | - | DHX15 | -
(No44) | pmet_HMR_6916 [mitochondria] + 1.2513e-05 prot_P26196 [extracellular] => ATP [mitochondria] + 4 H+ [mitochondria] + H2O [mitochondria] | several | - | DDX6 | -
(No45) | pmet_HMR_6916 [mitochondria] + 1.1671e-06 prot_Q13488 [extracellular] => ATP [mitochondria] + 4 H+ [mitochondria] + H2O [mitochondria] | several | - | TCIRG1 | -
(No46) | pmet_HMR_6916 [mitochondria] + 1.634e-05 prot_P06576 [extracellular] => ATP [mitochondria] + 4 H+ [mitochondria] + H2O [mitochondria] | several | - | ATP5F1B | -
(No47) | pmet_HMR_6916 [mitochondria] + 1.2513e-05 prot_Q8NHQ9 [extracellular] => ATP [mitochondria] + 4 H+ [mitochondria] + H2O [mitochondria] | several | - | DDX55 | -
(No48) | pmet_HMR_6916 [mitochondria] + 8.1699e-06 prot_Q14839 [extracellular] => ATP [mitochondria] + 4 H+ [mitochondria] + H2O [mitochondria] | several | - | CHD4 | -
(No49) | pmet_HMR_6916 [mitochondria] + 8.1699e-06 prot_Q9NXL9 [extracellular] => ATP [mitochondria] + 4 H+ [mitochondria] + H2O [mitochondria] | several | - | MCM9 | -
(No50) | pmet_HMR_6916 [mitochondria] + 8.1699e-06 prot_P25205 [extracellular] => ATP [mitochondria] + 4 H+ [mitochondria] + H2O [mitochondria] | several | - | MCM3 | -
(arm) | 5 H+ + NADH + ubiquinone => pmet_HMR_6921 | mitochondria | - | NDUFAB1 or NDUFS1 or NDUFB4 or NDUFB2 or NDUFB7 or EARS2 or NDUFC1 or NDUFS8 or IK or NDUFS7 or NDUFB3 or NDUFA8 or NDUFA1 or NDUFA5 or NDUFA10 or NDUFA2 or NDUFB5 or NDUFA9 or NDUFB10 or NDUFS6 or NDUFB11 or NDUFB9 or NDUFC2 or NDUFS2 or NDUFV3 or NDUFS4 or NDUFB6 or NDUFB8 or NDUFV1 or NDUFS5 or NDUFA3 or NDUFA11 or NDUFV2 or NDUFB1 or NDUFA12 or NDUFA6 or NDUFA13 or COXFA4 or MT-ND6 or MT-ND2 or MT-ND5 or MT-ND3 or MT-ND4 or MT-ND1 or MT-ND4L or NDUFS3 | -
(No1) | pmet_HMR_6921 [mitochondria] + 2.3742e-07 prot_O14561 [extracellular] => 4 H+ [cytosol] + NAD+ [mitochondria] + ubiquinol [mitochondria] | several | - | NDUFAB1 | -
(No2) | pmet_HMR_6921 [mitochondria] + 2.3742e-07 prot_P28331 [extracellular] => 4 H+ [cytosol] + NAD+ [mitochondria] + ubiquinol [mitochondria] | several | - | NDUFS1 | -
(No3) | pmet_HMR_6921 [mitochondria] + 2.3742e-07 prot_O95168 [extracellular] => 4 H+ [cytosol] + NAD+ [mitochondria] + ubiquinol [mitochondria] | several | - | NDUFB4 | -
(No4) | pmet_HMR_6921 [mitochondria] + 2.3742e-07 prot_O95178 [extracellular] => 4 H+ [cytosol] + NAD+ [mitochondria] + ubiquinol [mitochondria] | several | - | NDUFB2 | -
(No5) | pmet_HMR_6921 [mitochondria] + 2.3742e-07 prot_P17568 [extracellular] => 4 H+ [cytosol] + NAD+ [mitochondria] + ubiquinol [mitochondria] | several | - | NDUFB7 | -
(No6) | 0.0002924 prot_Q5JPH6 [extracellular] + pmet_HMR_6921 [mitochondria] => 4 H+ [cytosol] + NAD+ [mitochondria] + ubiquinol [mitochondria] | several | - | EARS2 | -
(No7) | pmet_HMR_6921 [mitochondria] + 2.3742e-07 prot_O43677 [extracellular] => 4 H+ [cytosol] + NAD+ [mitochondria] + ubiquinol [mitochondria] | several | - | NDUFC1 | -
(No8) | pmet_HMR_6921 [mitochondria] + 2.3742e-07 prot_O00217 [extracellular] => 4 H+ [cytosol] + NAD+ [mitochondria] + ubiquinol [mitochondria] | several | - | NDUFS8 | -
(No9) | pmet_HMR_6921 [mitochondria] + 2.3742e-07 prot_Q13123 [extracellular] => 4 H+ [cytosol] + NAD+ [mitochondria] + ubiquinol [mitochondria] | several | - | IK | -
(No10) | pmet_HMR_6921 [mitochondria] + 2.3742e-07 prot_O75251 [extracellular] => 4 H+ [cytosol] + NAD+ [mitochondria] + ubiquinol [mitochondria] | several | - | NDUFS7 | -
(No11) | pmet_HMR_6921 [mitochondria] + 2.3742e-07 prot_O43676 [extracellular] => 4 H+ [cytosol] + NAD+ [mitochondria] + ubiquinol [mitochondria] | several | - | NDUFB3 | -
(No12) | pmet_HMR_6921 [mitochondria] + 2.3742e-07 prot_P51970 [extracellular] => 4 H+ [cytosol] + NAD+ [mitochondria] + ubiquinol [mitochondria] | several | - | NDUFA8 | -
(No13) | pmet_HMR_6921 [mitochondria] + 2.3742e-07 prot_O15239 [extracellular] => 4 H+ [cytosol] + NAD+ [mitochondria] + ubiquinol [mitochondria] | several | - | NDUFA1 | -
(No14) | pmet_HMR_6921 [mitochondria] + 2.3742e-07 prot_Q16718 [extracellular] => 4 H+ [cytosol] + NAD+ [mitochondria] + ubiquinol [mitochondria] | several | - | NDUFA5 | -
(No15) | pmet_HMR_6921 [mitochondria] + 2.3742e-07 prot_O95299 [extracellular] => 4 H+ [cytosol] + NAD+ [mitochondria] + ubiquinol [mitochondria] | several | - | NDUFA10 | -
(No16) | pmet_HMR_6921 [mitochondria] + 2.3742e-07 prot_O43678 [extracellular] => 4 H+ [cytosol] + NAD+ [mitochondria] + ubiquinol [mitochondria] | several | - | NDUFA2 | -
(No17) | pmet_HMR_6921 [mitochondria] + 2.3742e-07 prot_O43674 [extracellular] => 4 H+ [cytosol] + NAD+ [mitochondria] + ubiquinol [mitochondria] | several | - | NDUFB5 | -
(No18) | pmet_HMR_6921 [mitochondria] + 2.3742e-07 prot_Q16795 [extracellular] => 4 H+ [cytosol] + NAD+ [mitochondria] + ubiquinol [mitochondria] | several | - | NDUFA9 | -
(No19) | pmet_HMR_6921 [mitochondria] + 2.3742e-07 prot_O96000 [extracellular] => 4 H+ [cytosol] + NAD+ [mitochondria] + ubiquinol [mitochondria] | several | - | NDUFB10 | -
(No20) | pmet_HMR_6921 [mitochondria] + 2.3742e-07 prot_O75380 [extracellular] => 4 H+ [cytosol] + NAD+ [mitochondria] + ubiquinol [mitochondria] | several | - | NDUFS6 | -
(No21) | pmet_HMR_6921 [mitochondria] + 2.3742e-07 prot_Q9NX14 [extracellular] => 4 H+ [cytosol] + NAD+ [mitochondria] + ubiquinol [mitochondria] | several | - | NDUFB11 | -
(No22) | pmet_HMR_6921 [mitochondria] + 2.3742e-07 prot_Q9Y6M9 [extracellular] => 4 H+ [cytosol] + NAD+ [mitochondria] + ubiquinol [mitochondria] | several | - | NDUFB9 | -
(No23) | pmet_HMR_6921 [mitochondria] + 2.3742e-07 prot_O95298 [extracellular] => 4 H+ [cytosol] + NAD+ [mitochondria] + ubiquinol [mitochondria] | several | - | NDUFC2 | -
(No24) | pmet_HMR_6921 [mitochondria] + 2.3742e-07 prot_O75306 [extracellular] => 4 H+ [cytosol] + NAD+ [mitochondria] + ubiquinol [mitochondria] | several | - | NDUFS2 | -
(No25) | pmet_HMR_6921 [mitochondria] + 2.3742e-07 prot_P56181 [extracellular] => 4 H+ [cytosol] + NAD+ [mitochondria] + ubiquinol [mitochondria] | several | - | NDUFV3 | -
(No26) | pmet_HMR_6921 [mitochondria] + 2.3742e-07 prot_O43181 [extracellular] => 4 H+ [cytosol] + NAD+ [mitochondria] + ubiquinol [mitochondria] | several | - | NDUFS4 | -
(No27) | pmet_HMR_6921 [mitochondria] + 2.3742e-07 prot_O95139 [extracellular] => 4 H+ [cytosol] + NAD+ [mitochondria] + ubiquinol [mitochondria] | several | - | NDUFB6 | -
(No28) | pmet_HMR_6921 [mitochondria] + 2.3742e-07 prot_O95169 [extracellular] => 4 H+ [cytosol] + NAD+ [mitochondria] + ubiquinol [mitochondria] | several | - | NDUFB8 | -
(No29) | pmet_HMR_6921 [mitochondria] + 2.3742e-07 prot_P49821 [extracellular] => 4 H+ [cytosol] + NAD+ [mitochondria] + ubiquinol [mitochondria] | several | - | NDUFV1 | -
(No30) | pmet_HMR_6921 [mitochondria] + 2.3742e-07 prot_O43920 [extracellular] => 4 H+ [cytosol] + NAD+ [mitochondria] + ubiquinol [mitochondria] | several | - | NDUFS5 | -
(No31) | pmet_HMR_6921 [mitochondria] + 2.3742e-07 prot_O95167 [extracellular] => 4 H+ [cytosol] + NAD+ [mitochondria] + ubiquinol [mitochondria] | several | - | NDUFA3 | -
(No32) | pmet_HMR_6921 [mitochondria] + 2.3742e-07 prot_Q86Y39 [extracellular] => 4 H+ [cytosol] + NAD+ [mitochondria] + ubiquinol [mitochondria] | several | - | NDUFA11 | -
(No33) | pmet_HMR_6921 [mitochondria] + 2.3742e-07 prot_P19404 [extracellular] => 4 H+ [cytosol] + NAD+ [mitochondria] + ubiquinol [mitochondria] | several | - | NDUFV2 | -
(No34) | pmet_HMR_6921 [mitochondria] + 2.3742e-07 prot_O75438 [extracellular] => 4 H+ [cytosol] + NAD+ [mitochondria] + ubiquinol [mitochondria] | several | - | NDUFB1 | -
(No35) | pmet_HMR_6921 [mitochondria] + 2.3742e-07 prot_Q9UI09 [extracellular] => 4 H+ [cytosol] + NAD+ [mitochondria] + ubiquinol [mitochondria] | several | - | NDUFA12 | -
(No36) | pmet_HMR_6921 [mitochondria] + 2.3742e-07 prot_P56556 [extracellular] => 4 H+ [cytosol] + NAD+ [mitochondria] + ubiquinol [mitochondria] | several | - | NDUFA6 | -
(No37) | pmet_HMR_6921 [mitochondria] + 2.3742e-07 prot_Q9P0J0 [extracellular] => 4 H+ [cytosol] + NAD+ [mitochondria] + ubiquinol [mitochondria] | several | - | NDUFA13 | -
(No38) | pmet_HMR_6921 [mitochondria] + 2.3742e-07 prot_O00483 [extracellular] => 4 H+ [cytosol] + NAD+ [mitochondria] + ubiquinol [mitochondria] | several | - | COXFA4 | -
(No39) | pmet_HMR_6921 [mitochondria] + 0.00010288 prot_P03923 [extracellular] => 4 H+ [cytosol] + NAD+ [mitochondria] + ubiquinol [mitochondria] | several | - | MT-ND6 | -
(No40) | pmet_HMR_6921 [mitochondria] + 0.00010288 prot_P03891 [extracellular] => 4 H+ [cytosol] + NAD+ [mitochondria] + ubiquinol [mitochondria] | several | - | MT-ND2 | -
(No41) | pmet_HMR_6921 [mitochondria] + 0.00010288 prot_P03915 [extracellular] => 4 H+ [cytosol] + NAD+ [mitochondria] + ubiquinol [mitochondria] | several | - | MT-ND5 | -
(No42) | pmet_HMR_6921 [mitochondria] + 0.00010288 prot_P03897 [extracellular] => 4 H+ [cytosol] + NAD+ [mitochondria] + ubiquinol [mitochondria] | several | - | MT-ND3 | -
(No43) | pmet_HMR_6921 [mitochondria] + 0.00010288 prot_P03905 [extracellular] => 4 H+ [cytosol] + NAD+ [mitochondria] + ubiquinol [mitochondria] | several | - | MT-ND4 | -
(No44) | pmet_HMR_6921 [mitochondria] + 0.00010288 prot_P03886 [extracellular] => 4 H+ [cytosol] + NAD+ [mitochondria] + ubiquinol [mitochondria] | several | - | MT-ND1 | -
(No45) | pmet_HMR_6921 [mitochondria] + 0.00010288 prot_P03901 [extracellular] => 4 H+ [cytosol] + NAD+ [mitochondria] + ubiquinol [mitochondria] | several | - | MT-ND4L | -
(No46) | pmet_HMR_6921 [mitochondria] + 2.3742e-07 prot_O75489 [extracellular] => 4 H+ [cytosol] + NAD+ [mitochondria] + ubiquinol [mitochondria] | several | - | NDUFS3 | -
(reversible) (arm) | FAD + ubiquinol => pmet_HMR_6911_REV | mitochondria | - | ETFB or ETFA or SDHC or ETFDH | -
(reversible) (No1) | 3.4125e-06 prot_P38117 [extracellular] + pmet_HMR_6911_REV [mitochondria] => FADH2 [mitochondria] + ubiquinone [mitochondria] | several | - | ETFB | -